# Peptidoglycan biosynthesis - Allobrachymonas wangyanguii
KEGG pathway bwn00550
Organism: Allobrachymonas wangyanguii (Prokaryotes > Bacteria > Betaproteobacteria > Allobrachymonas)
Genes are placed on KEGG's reference pathway by orthology. The organism may not use every step.
Only part of this genome's gene assignments is listed here.
Class: Metabolism > Glycan biosynthesis and metabolism

Peptidoglycan is a macromolecule made of long aminosugar strands cross-linked by short peptides. It forms the cell wall in bacteria surrounding the cytoplasmic membrane. The glycan strands are typically comprised of repeating N-acetylglucosamine (GlcNAc) and N-acetylmuramic acid (MurNAc) disaccharides. Each MurNAc is linked to a peptide of three to five amino acid residues. Disaccharide subunits are first assembled on the cytoplasmic side of the bacterial membrane on a polyisoprenoid anchor (lipid I and II). Polymerization of disaccharide subunits by transglycosylases and cross-linking of glycan strands by transpeptidases occur on the other side of the membrane. Bacterial cell wall biosynthesis inhibitors form a major class of antibiotics.

Reactions
- UDP-N-acetyl-alpha-D-glucosamine => UDP-N-acetyl-3-(1-carboxyvinyl)-D-glucosamine. Phosphoenolpyruvate + UDP-N-acetyl-alpha-D-glucosamine <=> UDP-N-acetyl-3-(1-carboxyvinyl)-D-glucosamine + Orthophosphate (R00660, EC 2.5.1.7). Catalysed by UDP-N-acetylglucosamine 1-carboxyvinyltransferase: murA (ACI3EV_05760).
- UDP-N-acetyl-3-(1-carboxyvinyl)-D-glucosamine => UDP-N-acetylmuramate. UDP-N-acetylmuramate + NAD+ <=> UDP-N-acetyl-3-(1-carboxyvinyl)-D-glucosamine + NADH + H+ (R03191, EC 1.3.1.98). Catalysed by UDP-N-acetylmuramate dehydrogenase: murB (ACI3EV_08360).
- UDP-N-acetylmuramoyl-L-alanine => UDP-N-acetylmuramoyl-L-alanyl-D-glutamate. ATP + UDP-N-acetylmuramoyl-L-alanine + D-Glutamate <=> ADP + Orthophosphate + UDP-N-acetylmuramoyl-L-alanyl-D-glutamate (R02783, EC 6.3.2.9). Catalysed by UDP-N-acetylmuramoylalanine--D-glutamate ligase: murD (ACI3EV_11190).
- UDP-N-acetylmuramoyl-L-alanyl-gamma-D-glutamyl-L-lysine + D-Alanyl-D-alanine => UDPMurNAc(oyl-L-Ala-D-gamma-Glu-L-Lys-D-Ala-D-Ala). ATP + UDP-N-acetylmuramoyl-L-alanyl-gamma-D-glutamyl-L-lysine + D-Alanyl-D-alanine <=> ADP + Orthophosphate + UDPMurNAc(oyl-L-Ala-D-gamma-Glu-L-Lys-D-Ala-D-Ala) (R04573, EC 6.3.2.10). Catalysed by UDP-N-acetylmuramoyl-tripeptide--D-alanyl-D-alanine ligase: murF (ACI3EV_11200).
- UDPMurNAc(oyl-L-Ala-D-gamma-Glu-L-Lys-D-Ala-D-Ala) + di-trans,poly-cis-Undecaprenyl phosphate => MurAc(oyl-L-Ala-D-gamma-Glu-L-Lys-D-Ala-D-Ala)-diphospho-undecaprenol. UDPMurNAc(oyl-L-Ala-D-gamma-Glu-L-Lys-D-Ala-D-Ala) + di-trans,poly-cis-Undecaprenyl phosphate <=> UMP + MurAc(oyl-L-Ala-D-gamma-Glu-L-Lys-D-Ala-D-Ala)-diphospho-undecaprenol (R05629, EC 2.7.8.13). Catalysed by phospho-N-acetylmuramoyl-pentapeptide-transferase: mraY (ACI3EV_11195).
- MurAc(oyl-L-Ala-D-gamma-Glu-L-Lys-D-Ala-D-Ala)-diphospho-undecaprenol => Undecaprenyl-diphospho-N-acetylmuramoyl-(N-acetylglucosamine)-L-alanyl-gamma-D-glutamyl-L-lysyl-D-alanyl-D-alanine. MurAc(oyl-L-Ala-D-gamma-Glu-L-Lys-D-Ala-D-Ala)-diphospho-undecaprenol + UDP-N-acetyl-alpha-D-glucosamine <=> Undecaprenyl-diphospho-N-acetylmuramoyl-(N-acetylglucosamine)-L-alanyl-gamma-D-glutamyl-L-lysyl-D-alanyl-D-alanine + UDP (R05662, EC 2.4.1.227). Catalysed by UDP-N-acetylglucosamine--N-acetylmuramyl-(pentapeptide) pyrophosphoryl-undecaprenol N-acetylglucosamine transferase: murG (ACI3EV_11180).
- UDP-N-acetylmuramoyl-L-alanyl-gamma-D-glutamyl-meso-2,6-diaminopimelate + D-Alanyl-D-alanine => UDP-N-acetylmuramoyl-L-alanyl-D-glutamyl-6-carboxy-L-lysyl-D-alanyl-D-alanine. ATP + UDP-N-acetylmuramoyl-L-alanyl-gamma-D-glutamyl-meso-2,6-diaminopimelate + D-Alanyl-D-alanine <=> ADP + Orthophosphate + UDP-N-acetylmuramoyl-L-alanyl-D-glutamyl-6-carboxy-L-lysyl-D-alanyl-D-alanine (R04617, EC 6.3.2.10). Catalysed by UDP-N-acetylmuramoyl-tripeptide--D-alanyl-D-alanine ligase: murF.
- UDP-N-acetylmuramoyl-L-alanyl-D-glutamyl-6-carboxy-L-lysyl-D-alanyl-D-alanine + di-trans,poly-cis-Undecaprenyl phosphate => Undecaprenyl-diphospho-N-acetylmuramoyl-L-alanyl-D-glutamyl-meso-2,6-diaminopimeloyl-D-alanyl-D-alanine. UDP-N-acetylmuramoyl-L-alanyl-D-glutamyl-6-carboxy-L-lysyl-D-alanyl-D-alanine + di-trans,poly-cis-Undecaprenyl phosphate <=> UMP + Undecaprenyl-diphospho-N-acetylmuramoyl-L-alanyl-D-glutamyl-meso-2,6-diaminopimeloyl-D-alanyl-D-alanine (R05630, EC 2.7.8.13). Catalysed by phospho-N-acetylmuramoyl-pentapeptide-transferase: mraY.
- Undecaprenyl-diphospho-N-acetylmuramoyl-L-alanyl-D-glutamyl-meso-2,6-diaminopimeloyl-D-alanyl-D-alanine => Undecaprenyl-diphospho-N-acetylmuramoyl-(N-acetylglucosamine)-L-alanyl-D-glutamyl-meso-2,6-diaminopimeloyl-D-alanyl-D-alanine. Undecaprenyl-diphospho-N-acetylmuramoyl-L-alanyl-D-glutamyl-meso-2,6-diaminopimeloyl-D-alanyl-D-alanine + UDP-N-acetyl-alpha-D-glucosamine <=> Undecaprenyl-diphospho-N-acetylmuramoyl-(N-acetylglucosamine)-L-alanyl-D-glutamyl-meso-2,6-diaminopimeloyl-D-alanyl-D-alanine + UDP (R05032, EC 2.4.1.227). Catalysed by UDP-N-acetylglucosamine--N-acetylmuramyl-(pentapeptide) pyrophosphoryl-undecaprenol N-acetylglucosamine transferase: murG.
- UDP-N-acetyl-3-(1-carboxyvinyl)-D-glucosamine => UDP-N-acetylmuramate. UDP-N-acetylmuramate + NADP+ <=> UDP-N-acetyl-3-(1-carboxyvinyl)-D-glucosamine + NADPH + H+ (R03192, EC 1.3.1.98). Catalysed by UDP-N-acetylmuramate dehydrogenase: murB.
- trans,trans-Farnesyl diphosphate => di-trans,poly-cis-Undecaprenyl diphosphate. trans,trans-Farnesyl diphosphate + 8 Isopentenyl diphosphate <=> di-trans,poly-cis-Undecaprenyl diphosphate + 8 Diphosphate (R06447, EC 2.5.1.31). Catalysed by undecaprenyl diphosphate synthase: uppS (ACI3EV_07835).

Other genes on the map
- ftsW (ACI3EV_11185): peptidoglycan glycosyltransferase [K03588; EC 2.4.99.28]
- ACI3EV_02600: penicillin-binding protein 1A [K05366; EC 2.4.99.28, 3.4.16.4]
- pbpC (ACI3EV_08700): penicillin-binding protein 1C [K05367; EC 2.4.99.28]
- mrdA (ACI3EV_01115): penicillin-binding protein 2 [K05515; EC 3.4.16.4]
- rodA (ACI3EV_10180): peptidoglycan glycosyltransferase [K05837; EC 2.4.99.28]
